Pathway: Hippo signaling pathway - multiple species - Trachymyrmex cornetzi
KEGG pathway tcz04392
Organism: Trachymyrmex cornetzi (Eukaryotes > Animals > Insects > Hymenoptera)
Projected from a reference pathway through KEGG orthologs, so not all of it need apply to this organism.
Only part of this genome's gene assignments is listed here.
Class: Environmental Information Processing > Signal transduction

Hippo signaling pathways control diverse aspects of cell proliferation, survival, and morphogenesis in eukaryotes. The core organization of these networks is conserved over a billion years of evolution, with related forms described in animals and fungi. In Drosophila and mammals, Hippo/MST co-operate with Mats/Mob1 and Salvador/WW45 to activate Warts/LATS, which negatively regulates Yorkie/YAP. Yorkie/YAP interact with Scalloped/TEAD to promote gene transcriptions and control organ size through the balance between cell proliferation and apoptosis. In C. elegans, WTS-1 YAP-1 EGL-44 axis is conserved and regulates thermotolerance and healthy lifespan. In S. cerevisiae, the LATS-related Dbf2 or Dbf20 kinase in complex with Mob1 controls mitotic exit and cytokinesis, and the Hippo/MST family of kinases, STE-20, modulates Tec1, the putative yeast TEAD ortholog.

## Interactions and regulation (reference wiring, genes placed by orthology)
ds indirectly activates Mer.
ft indirectly activates Mer.
jub inhibits 108771024 [SAV1] and wts.
wts inhibits yki by phosphorylation.
yki binds scalloped.
ds indirectly activates Mer.
ft indirectly activates Mer.
wts inhibits yki.

## Genes
mats (108757878): MOB kinase activator 1 [K06685]
wts (108763261): serine/threonine-protein kinase LATS1/2 [K08791; EC 2.7.11.1]
scalloped (108761167): transcriptional enhancer factor [K09448]
Rassf (108760217): Ras association domain-containing protein 2/4 [K09851]
ds (108764916): protocadherin-16/23 [K16507]
ft (108770216): protocadherin Fat 4 [K16669]
jub (108769959): LIM domain-containing protein [K16682]
Mer (108765290): merlin [K16684]
108771024: scaffold protein salvador [K16686]
yki (108760155): transcriptional coactivator YAP1 [K16687]
